phosphatidylcholine biosynthesis V

Organism: Zea mays CML333
Source: MaizeGDB_E2P2_CML333 E2P2 pathway table (computationally predicted pathway/genome database)

Reactions in order:
1. S-adenosyl-L-methionine + a phosphatidylethanolamine => a phosphatidyl-N-methylethanolamine + S-adenosyl-L-homocysteine + H+ (EC 2.1.1.17; 2.1.1.17-RXN)
   enzyme: phosphatidylethanolamine N-methyltransferase, encoded by Zm00026ab111510, Zm00026ab196640, Zm00026ab334750
2. S-adenosyl-L-methionine + a phosphatidyl-N-methylethanolamine => a phosphatidyl-N-dimethylethanolamine + H+ + S-adenosyl-L-homocysteine (EC 2.1.1.71; 2.1.1.71-RXN)
   enzyme: phosphatidyl-N-methylethanolamine N-methyltransferase, encoded by Zm00026ab186000
3. S-adenosyl-L-methionine + a phosphatidyl-N-dimethylethanolamine => a phosphatidylcholine + S-adenosyl-L-homocysteine + H+ (EC 2.1.1.71; RXN4FS-2)
   enzyme: phosphatidyl-N-methylethanolamine N-methyltransferase, encoded by Zm00026ab186000

Genes (4): Zm00026ab111510, Zm00026ab196640, Zm00026ab334750, Zm00026ab186000

Identifier: PWY-6825
Pathway class: Phosphatidylcholine Biosynthesis
Linked pathways: a phosphatidylethanolamine -> phosphatidylserine and phosphatidylethanolamine biosynthesis I
Evidence in the reference record: computational
